WDHD1
Organism: Homo sapiens

Predicted complexes listed under this subunit:
1. WDHD1, CA10 [hu.MAP3]
2. WDHD1, DGKA, ABR, GRB7, RINL, USP48, EEF1AKMT3, EYA3, DCUN1D5, PSD3, SMARCAL1, ZC3H7B, WNK2 [hu.MAP3]